Pathway: Chloroalkane and chloroalkene degradation - Natranaerofaba carboxydovora
KEGG pathway ncd00625
Organism: Natranaerofaba carboxydovora (Prokaryotes > Bacteria > Clostridia > Natranaerofaba)
Projected from a reference pathway through KEGG orthologs, so not all of it need apply to this organism.
Class: Metabolism > Xenobiotics biodegradation and metabolism

Reactions:
trans-3-Chloro-2-propene-1-ol => trans-3-Chloroallyl aldehyde. trans-3-Chloro-2-propene-1-ol + NAD+ <=> trans-3-Chloroallyl aldehyde + NADH + H+ (R05233, EC 1.1.1.1). Catalysed by alcohol dehydrogenase: dhaT_4 (ACONDI_01772).
cis-3-Chloro-2-propene-1-ol => cis-3-Chloroallyl aldehyde. cis-3-Chloro-2-propene-1-ol + NAD+ <=> cis-3-Chloroallyl aldehyde + NADH + H+ (R05234, EC 1.1.1.1). Catalysed by alcohol dehydrogenase: dhaT_4.
